Organism: Glossina morsitans morsitans. Proteins placed by automatic annotation (unreviewed entries).

Sub-pathway: xanthine from guanine
Step 1 of 1: guanine deaminase (EC 3.5.4.3). Genes: GMOY002014 (A0A1B0FEH9)
  guanine + H2O + H(+) = xanthine + NH4(+) [RHEA:14665]

Pathway: guanine degradation (purine metabolism) in Glossina morsitans morsitans.
